Nucleotide interconversion in Rubrobacter aplysinae RV113
Subsystem of AGORA2 Rubrobacter aplysinae RV113, a genome-scale metabolic model of Rubrobacter aplysinae RV113, version 2.01. It holds 40 reactions and 22 genes.

1. Adenylate Kinase (ADK1), EC 2.7.4.3
   AMP + ATP <-> 2 ADP  (cytosol)
   Genes: ABD53_RS07960 or ABD53_RS01420

2. Adenylate Cyclase (ADNCYC), EC 4.6.1.1
   ATP -> 3,5-cyclic AMP(1-) + Diphosphate  (cytosol)
   Genes: ABD53_RS07910 or ABD53_RS07910

3. ADPribose Diphosphatase (ADPRDP), EC 3.6.1.13
   ADPribose + H2O -> AMP + 2 H+ + alpha-D-Ribose 5-phosphate  (cytosol)
   Genes: ABD53_RS16335 or ABD53_RS00385 or ABD53_RS02265

4. Adenylosuccinate Synthase (ADSS), EC 6.3.4.4
   L-aspartate + GTP + IMP -> N6-(1,2-Dicarboxyethyl)-AMP + GDP + 2 H+ + phosphate  (cytosol)
   Genes: ABD53_RS04215

5. 3, 5-Bisphosphate Nucleotidase (BPNT), EC 3.1.3.7, 3.1.3.97
   H2O + adenosine 3,5-bismonophosphate(4-) -> AMP + phosphate  (cytosol)

6. Cytidylate Kinase (CMP) (CYTK1), EC 2.7.4.14, 2.7.4.25
   ATP + CMP <-> ADP + CDP  (cytosol)
   Genes: ABD53_RS13970

7. Nucleoside-Diphosphate Kinase (ATP:CDP) (NDPK3), EC 2.7.4.6
   ATP + CDP <-> ADP + CTP  (cytosol)
   Genes: ABD53_RS07530

8. ribonucleoside-triphosphate reductase (CTP) (RNTR3), EC 1.17.4.2
   CTP + Reduced thioredoxin -> dCTP + H2O + Oxidized thioredoxin  (cytosol)

9. Nucleoside-Diphosphate Kinase (ATP:dCDP) (NDPK7), EC 2.7.4.6
   ATP + dCDP <-> ADP + dCTP  (cytosol)
   Genes: ABD53_RS07530

10. Cytidylate Kinase (dCMP) (CYTK2), EC 2.7.4.13, 2.7.4.14, 2.7.4.25
   ATP + dCMP <-> ADP + dCDP  (cytosol)
   Genes: ABD53_RS13970

11. Deoxyuridine Phosphorylase (DURIPP), EC 2.4.2.1, 2.4.2.2, 2.4.2.3, 2.4.2.4
   Deoxyuridine + phosphate <-> 2-Deoxy-D-ribose 1-phosphate + uracil  (cytosol)
   Genes: ABD53_RS04360 or ABD53_RS04355

12. Guanylate Kinase (GMP:ATP) (GK1), EC 2.7.4.8
   ATP + GMP <-> ADP + GDP  (cytosol)
   Genes: ABD53_RS13370

13. Guanosine ribohydrolase (GNNUC), EC 3.2.2.1
   Guanosine + H2O -> Guanine + D-ribose  (cytosol)
   Genes: ABD53_RS02655

14. Inosine hydrolase (INSH), EC 3.2.2.8
   H2O + Inosine -> Hypoxanthine + D-ribose  (cytosol)
   Genes: ABD53_RS02655

15. hypoxanthine dehydrogenase (HXAND), EC 1.17.1.4
   H2O + Hypoxanthine + NAD+ -> H+ + NADH + Xanthine  (cytosol)
   Genes: ABD53_RS02985 or ABD53_RS02975 or ABD53_RS02970

16. Purine-Nucleoside Phosphorylase (Xanthosine) (PUNP7), EC 2.4.2.-, 2.4.2.1
   phosphate + xanthosine <-> alpha-D-Ribose 1-phosphate + Xanthine  (cytosol)
   Genes: ABD53_RS04360

17. Purine-Nucleoside Phosphorylase (Adenosine) (PUNP1), EC 2.4.2.1
   Adenosine + phosphate <-> Adenine + alpha-D-Ribose 1-phosphate  (cytosol)
   Genes: ABD53_RS04360

18. adenine deaminase (ADD), EC 3.5.4.2
   Adenine + H2O + H+ -> Hypoxanthine + Ammonium  (cytosol)
   Genes: ABD53_RS08500

19. Nucleoside-Diphosphate Kinase (ATP:GDP) (NDPK1), EC 2.7.4.6
   ATP + GDP <-> ADP + GTP  (cytosol)
   Genes: ABD53_RS07530

20. Nucleoside-Diphosphate Kinase (ATP:UDP) (NDPK2), EC 2.7.4.6
   ATP + UDP <-> ADP + UTP  (cytosol)
   Genes: ABD53_RS07530

21. CTP Synthase (NH3) (CTPS1), EC 6.3.4.2
   ATP + Ammonium + UTP -> ADP + CTP + 2 H+ + phosphate  (cytosol)
   Genes: ABD53_RS13250

22. Nucleoside-Diphosphate Kinase (ATP:dUDP) (NDPK6), EC 2.7.4.6
   ATP + dUDP <-> ADP + dUTP  (cytosol)
   Genes: ABD53_RS07530

23. Ribonucleoside-Diphosphate Reductase (ADP) (RNDR1), EC 1.17.4.1
   ADP + Reduced thioredoxin -> dADP + H2O + Oxidized thioredoxin  (cytosol)

24. guanylate kinase (GMPdATP) (GK2), EC 2.7.4.8
   dATP + GMP <-> dADP + GDP  (cytosol)
   Genes: ABD53_RS13370

25. Nucleoside-Diphosphate Kinase (ATP:dADP) (NDPK8), EC 2.7.4.6
   ATP + dADP <-> ADP + dATP  (cytosol)
   Genes: ABD53_RS07530

26. ATP:AMP Phosphotransferase Ec:2.7.4.11 (r0345)
   ATP + dAMP(2-) <-> ADP + dADP  (cytosol)
   Genes: ABD53_RS01420 or ABD53_RS07960

27. Sulfate Adenylyltransferase (SADT), EC 2.7.7.4
   ATP + H+ + sulfate -> 5-adenylyl sulfate(2-) + Diphosphate  (cytosol)
   Genes: ABD53_RS00425

28. Adenylyl-Sulfate Kinase (ADSK), EC 2.7.1.25
   5-adenylyl sulfate(2-) + ATP -> ADP + H+ + Phosphoadenosine phosphosulfate  (cytosol)
   Genes: ABD53_RS00430

29. Thymidine Kinase (ATP:Thymidine) (TMDK1), EC 2.7.1.145, 2.7.1.21
   ATP + Thymidine -> ADP + dTMP + H+  (cytosol)

30. DTMP Kinase (DTMPK), EC 2.7.4.12, 2.7.4.13, 2.7.4.9
   ATP + dTMP -> ADP + dTDP  (cytosol)
   Genes: ABD53_RS07280

31. Nucleoside-Diphosphate Kinase (ATP:dTDP) (NDPK4), EC 2.7.4.6
   ATP + dTDP <-> ADP + dTTP  (cytosol)
   Genes: ABD53_RS07530

32. UMP Kinase (UMPK), EC 2.7.4.14, 2.7.4.22, 2.7.4.4
   ATP + UMP <-> ADP + UDP  (cytosol)

33. Xanthosine hydrolase (XTSNH), EC 3.2.2.8
   H2O + xanthosine -> D-ribose + Xanthine  (cytosol)
   Genes: ABD53_RS02655

34. adenylate kinase (Inorganic triphosphate) (ADK2), EC 2.7.4.3
   AMP + triphosphate(5-) <-> ADP + Diphosphate  (cytosol)
   Genes: ABD53_RS07960 or ABD53_RS01420

35. ITPcytidine 5-phosphotransferase (CYTDK3), EC 2.7.4.14
   Cytidine + ITP(3-) -> CMP + H+ + IDP(3-)  (cytosol)
   Genes: ABD53_RS13970

36. Nucleoside-Diphosphate Kinase (ATP:IDP) (NDPK9), EC 2.7.4.6
   ATP + IDP(3-) <-> ADP + ITP(3-)  (cytosol)
   Genes: ABD53_RS07530

37. Deoxyguanylate Kinase (dGMP:ATP) (DGK1), EC 2.7.4.12, 2.7.4.13, 2.7.4.8
   ATP + dGMP <-> ADP + dGDP  (cytosol)
   Genes: ABD53_RS13370

38. Nucleoside-Diphosphate Kinase (ATP:dGDP) (NDPK5), EC 2.7.4.6
   ATP + dGDP <-> ADP + dGTP  (cytosol)
   Genes: ABD53_RS07530

39. Nucleoside triphosphate tripolyhydrolase (NTPTP1), EC 3.1.5.1
   dGTP + H2O -> Deoxyguanosine + triphosphate(5-)  (cytosol)
   Genes: ABD53_RS15035

40. ATP:Deoxyguanosine 5-Phosphotransferase (r0456), EC 2.7.1.113
   ATP + Deoxyguanosine -> ADP + dGMP + H+  (cytosol)